Cellular respiration > oxidative phosphorylation > ATP synthase complex > membrane MF0 subcomplex > subunit g
Miscanthus sinensis, MapMan bin assignment (PLAZA 5.0)

Identifier: 2.4.6.1.5
Parent bin: Cellular respiration > oxidative phosphorylation > ATP synthase complex > membrane MF0 subcomplex

Genes assigned to this bin (6):
- Misin05G187500
- Misin17G213600
- Misin16G211100
- Misin06G232700
- MisinT330100
- Misin05G253700
